Organism: Salsuginibacillus halophilus. Proteins placed by automatic annotation (unreviewed entries).

Sub-pathway: glutaryl-CoA from L-lysine
Step 6 of 6: dihydrolipoyllysine-residue succinyltransferase (EC 2.3.1.61). Genes: B0H94_103220 (A0A2P8HWK8)
  N(6)-[(R)-dihydrolipoyl]-L-lysyl-[protein] + succinyl-CoA = N(6)-[(R)-S(8)-succinyldihydrolipoyl]-L-lysyl-[protein] + CoA [RHEA:15213]

Pathway: L-lysine degradation via saccharopine pathway (amino-acid degradation) in Salsuginibacillus halophilus.
